A KEGG organism pathway
Organism: Salisediminibacterium beveridgei (Prokaryotes > Bacteria > Bacilli > Salisediminibacterium)
Projected from a reference pathway through KEGG orthologs, so not all of it need apply to this organism.

Reactions:
  Acrylamide => Acrylic acid. Acrylic acid + Ammonia <=> Acrylamide + H2O (R05551, EC 3.5.1.4). Catalysed by amidase: nylA (BBEV_1588), gatA-1 (BBEV_2156), gatA-3 (BBEV_2698).
  3-Vinylcatechol => 2-Hydroxy-6-oxoocta-2,4,7-trienoate. 3-Vinylcatechol + Oxygen <=> 2-Hydroxy-6-oxoocta-2,4,7-trienoate (R05404, EC 1.13.11.2). Catalysed by catechol 2,3-dioxygenase: catE (BBEV_2509).
  2-Phenylacetamide => Phenylacetic acid. 2-Phenylacetamide + H2O <=> Phenylacetic acid + Ammonia (R02540, EC 3.5.1.4). Catalysed by amidase: nylA, gatA-1, gatA-3.

This pathway is Styrene degradation - Salisediminibacterium beveridgei.
KEGG pathway bbev00643
Class: Metabolism > Xenobiotics biodegradation and metabolism
